AMP biosynthesis via salvage pathway in Antarctobacter albus

Class: Purine metabolism. Proteins placed by automatic annotation (unreviewed entries).

Sub-pathway: AMP from ADP
Step 1 of 1: adenylate kinase (EC 2.7.4.3). Genes: adk_2 (OA50_04512, A0A0B3RHM8), adk_1 (OA50_00699, A0A0B3S7C0)
  AMP + ATP = 2 ADP [RHEA:12973]

Sub-pathway: AMP from adenine
Step 1 of 1: adenine phosphoribosyltransferase (EC 2.4.2.7). Genes: apt (OA50_01097, A0A0B3S2K8)
  AMP + diphosphate = 5-phospho-alpha-D-ribose 1-diphosphate + adenine [RHEA:16609]
